Glyoxylate and dicarboxylate metabolism in Cycloclasticus sp. (strain P1)
Subsystem of Path2Models BMID000000142644, a genome-scale metabolic model of Cycloclasticus sp. (strain P1). It holds 21 reactions and 26 genes.
The model assigns no subsystems; reactions are grouped by the KEGG pathway of their KEGG reaction, so a group may be only a fragment of its pathway. Arrows are two-way because the pipeline did not curate directions.

1. isocitrate hydro-lyase (cis-aconitate-forming), EC 4.2.1.3
   H2O + cis-aconitate(3-) <=> isocitrate(3-)  (intracellular)
   Genes: Q91_0261 or Q91_1092

2. isocitrate glyoxylate-lyase (succinate-forming), EC 4.1.3.1
   isocitrate(3-) <=> succinate(2-) + glyoxylate  (intracellular)
   Genes: Q91_1166

3. L-Serine:glyoxylate aminotransferase, EC 2.6.1.45
   L-serine + glyoxylate <=> glycine + 3-hydroxypyruvate  (intracellular)
   Genes: Q91_1512 or Q91_1589

4. 5,10-Methylenetetrahydrofolate:glycine hydroxymethyltransferase, EC 2.1.2.1
   (6R)-5,10-methylenetetrahydrofolate + H2O + glycine <=> L-serine + (6S)-5,6,7,8-tetrahydrofolate  (intracellular)
   Genes: Q91_1589 or Q91_1956

5. 10-Formyltetrahydrofolate amidohydrolase, EC 3.5.1.10
   H2O + 10-formyltetrahydrofolate(2-) <=> H(+) + formate + (6S)-5,6,7,8-tetrahydrofolate  (intracellular)
   Genes: Q91_1891

6. Formate:NAD+ oxidoreductase, EC 1.2.1.2
   formate + NAD(+) <=> NADH(2-) + CO(2)  (intracellular)
   Genes: Q91_1441

7. glycine synthase, EC 1.4.4.2, 1.8.1.4, 2.1.2.10
   glycine + (6S)-5,6,7,8-tetrahydrofolate + NAD(+) <=> NADH(2-) + CO(2) + NH4(+) + (6R)-5,10-methylenetetrahydrofolate  (intracellular)
   Genes: Q91_1955 or Q91_1956

8. (S)-malate:NAD+ oxidoreductase, EC 1.1.1.299, 1.1.1.37, 1.1.1.38
   H(+) + NADH(2-) + oxaloacetate <=> NAD(+) + (S)-malate  (intracellular)
   Genes: Q91_1444

9. acetyl-CoA:glyoxylate C-acetyltransferase (thioester-hydrolysing, carboxymethyl-forming), EC 2.3.3.9, 4.1.3.2
   H2O + acetyl-CoA(4-) + glyoxylate <=> H(+) + CoA + (S)-malate  (intracellular)
   Genes: Q91_1167

10. Glycolate:NAD+ oxidoreductase, EC 1.1.1.26, 1.1.1.29, 1.1.1.79
   H(+) + NADH(2-) + glyoxylate <=> glycolate + NAD(+)  (intracellular)
   Genes: Q91_1992

11. Glycolate:oxygen 2-oxidoreductase, EC 1.1.3.-, 1.1.3.15
   hydrogen peroxide + glyoxylate <=> glycolate + dioxygen  (intracellular)
   Genes: Q91_1992

12. 2-Phosphoglycolate phosphohydrolase, EC 3.1.3.18
   H2O + 2-phosphonatoglycolate(3-) <=> glycolate + phosphate  (intracellular)
   Genes: Q91_1178 or Q91_1257 or Q91_2002

13. glycolate:NADP+ oxidoreductase, EC 1.1.1.26, 1.1.1.79
   H(+) + NADPH + glyoxylate <=> glycolate + NADP(+)  (intracellular)
   Genes: Q91_1992

14. glycolate:acceptor 2-oxidoreductase, EC 1.1.99.14
   AH2 + glyoxylate <=> glycolate + an oxidized electron acceptor  (intracellular)
   Genes: Q91_1992

15. (R)-3-Hydroxybutanoyl-CoA:NADP+ oxidoreductase, EC 1.1.1.36
   H(+) + acetoacetyl-CoA(4-) + NADPH <=> (R)-3-hydroxybutanoyl-CoA(4-) + NADP(+)  (intracellular)
   Genes: Q91_0558 or Q91_1507

16. L-Glutamate:ammonia ligase (ADP-forming), EC 6.3.1.2
   H(+) + L-glutamine zwitterion + ADP + phosphate <=> NH4(+) + ATP + L-glutamate  (intracellular)
   Genes: Q91_0026

17. Glycine:2-oxoglutarate aminotransferase, EC 2.6.1.4, 2.6.1.44
   2-oxoglutarate + glycine <=> glyoxylate + L-glutamate  (intracellular)
   Genes: Q91_1512

18. citrate hydro-lyase (cis-aconitate-forming), EC 4.2.1.3, 4.2.1.4
   H2O + cis-aconitate(3-) <=> citrate  (intracellular)
   Genes: Q91_0261 or Q91_1092

19. acetyl-CoA:oxaloacetate C-acetyltransferase (thioester-hydrolysing), EC 2.3.3.1, 2.3.3.3, 4.1.3.7
   H2O + acetyl-CoA(4-) + oxaloacetate <=> H(+) + CoA + citrate  (intracellular)
   Genes: Q91_0050 or Q91_1187 or Q91_1423 or Q91_1215

20. Acetyl-CoA:acetyl-CoA C-acetyltransferase, EC 2.3.1.16, 2.3.1.9
   CoA + acetoacetyl-CoA(4-) <=> 2 acetyl-CoA(4-)  (intracellular)
   Genes: Q91_0417 or Q91_1217 or Q91_1233

21. (R)-Methylmalonyl-CoA CoA-carbonylmutase, EC 5.4.99.2
   succinyl-CoA(5-) <=> (R)-methylmalonyl-CoA(5-)  (intracellular)
   Genes: Q91_1545

Genes: Q91_0261, Q91_1092, Q91_0050, Q91_1187, Q91_1423, Q91_1215, Q91_1444, Q91_0417, Q91_1217, Q91_1233, Q91_0026, Q91_1512, Q91_1589, Q91_1956, Q91_1545, Q91_1167, Q91_1166, Q91_1891, Q91_1992, Q91_1441, Q91_1178, Q91_1257, Q91_2002, Q91_0558, Q91_1507, Q91_1955